L-alanine degradation via dehydrogenase pathway in Mycobacterium celatum

Class: Amino-acid degradation. Proteins placed by automatic annotation (unreviewed entries).

Sub-pathway: NH(3) and pyruvate from L-alanine
Step 1 of 1: alanine dehydrogenase (EC 1.4.1.1). Genes: AWB95_15445 (A0A1X1RNE5)
  L-alanine + NAD(+) + H2O = pyruvate + NH4(+) + NADH + H(+) [RHEA:18405]
